spermine and spermidine degradation I

Organism: Solanum melongena
Source: EggplantCyc enzyme list, placed on PMN pathways by enzyme name (computationally predicted pathway/genome database)

Identifier: PWY-6117
Synonyms: polyamine degradation I
Pathway class: Spermine and Spermidine Degradation
Expected taxonomic range: Opisthokonta; Apicomplexa
References: PMID 13678416, 16756494, 15221502, 17371265

Summary (from the reference record of this pathway):
General Background Polyamines such as spermine and spermidine are required for normal cellular function through their interaction with cellular macromolecules. They are critical regulators of cell growth, differentiation and death. Their metabolism is complex and many mechanisms regulate their levels to maintain polyamine homeostasis, including transcriptional, translational and post-translational regulation. Polyamine research has been of particular interest in the development of drugs to treat parasitic infections and cancer. Polyamines are found in all forms of life with the exception of the Methanobacteriales and Halobacteriales orders of archaea. In eukaryotic cells, the three polyamines spermine, spermidine and putrescine are biosynthesized from L-arginine (via L-ornithine) and L-methionine (see pathways spermine biosynthesis, spermidine biosynthesis I and putrescine biosynthesis III). Their degradation has been described as a retroconversion (or counter-conversion) of the biosynthetic process. Reviewed in [PMID 13678416] and [PMID 16756494]. Also see putrescine degradation III. About This Pathway In mammalian cells, the main mechanism for spermine and spermidine degradation involves the use of acetyl-CoA to convert them to N1-acetylated derivatives in the cytosol (a rate-limiting, or regulatory step) controlled by the inducible enzyme spermidine/spermine N1-acetyltransferase. This is followed by oxidation of the N1-acetylated derivatives in perosxisomes by a peroxisomal polyamine oxidase that has a preference for acetylated substrates. In addition, a cytosolic spermine oxidase degrades spermine to spermidine. The 3-aminopropanal formed in this reaction is an intermediate in β-alanine biosynthesis (see β-alanine biosynthesis I and β-alanine biosynthesis). The metabolic fate of 3-acetamidopropanal is unclear, although it may be metabolized within peroxisomes by aldehyde and alcohol dehydrogenases and may give rise to β-alanine via EC 3.5.1.21 (reviewed in [PMID 15221502]). Hydrogen peroxide may be degraded by peroxisomal catalase. In addition to their retroconversion to spermidine or putrescine, the N1-acetylated derivatives are also be exported from normal cells into the extracellular environment, as is putrescine. However, they are found in high concentration inside cancer cells, which links altered polyamine metabolism with carcinogenesis. This is an active field of research. The direct conversion of spermine to spermidine without acetylation, via spermine oxidase, is a more recent discovery and its significance to polyamine metabolism is under investigation. Reviewed in [PMID 13678416, 16756494] and [PMID 17371265].

Reaction steps:
1. acetyl-CoA + spermine => N1-acetylspermine + coenzyme A + H+ (EC 2.3.1.57; RXN-9939)
   no enzyme is linked to this step in the database
2. N1-acetylspermine + dioxygen + H2O => spermidine + 3-acetamidopropanal + hydrogen peroxide (EC 1.5.3.13; RXN-9940)
   no enzyme is linked to this step in the database
3. spermine + dioxygen + H2O => spermidine + 3-aminopropanal + hydrogen peroxide (EC 1.5.3.17, 1.5.3.16; RXN-9015)
   enzyme: spermine oxidase, encoded by SME2.5_13195.1_G00001.1, SME2.5_14012.1_G00001.1, SME2.5_00172.1_G00019.1, SME2.5_03245.1_G00003.1, SME2.5_03658.1_G00003.1, SME2.5_00235.1_G00009.1, SME2.5_04794.1_G00010.1, SME2.5_00411.1_G00014.1, SME2.5_06261.1_G00001.1, SME2.5_00721.1_G00005.1, SME2.5_00769.1_G00011.1, SME2.5_00769.1_G00013.1, SME2.5_08366.1_G00003.1
4. acetyl-CoA + spermidine => N1-acetylspermidine + H+ + coenzyme A (EC 2.3.1.57; SPERMACTRAN-RXN)
   no enzyme is linked to this step in the database
   follows step 2
5. N1-acetylspermidine + dioxygen + H2O => putrescine + 3-acetamidopropanal + hydrogen peroxide (EC 1.5.3.13, 1.5.3.17; RXN-12091)
   enzyme: N1-acetylspermidine oxidase, encoded by SME2.5_13195.1_G00001.1, SME2.5_14012.1_G00001.1, SME2.5_00172.1_G00019.1, SME2.5_03245.1_G00003.1, SME2.5_03658.1_G00003.1, SME2.5_00235.1_G00009.1, SME2.5_04794.1_G00010.1, SME2.5_00411.1_G00014.1, SME2.5_06261.1_G00001.1, SME2.5_00721.1_G00005.1, SME2.5_00769.1_G00011.1, SME2.5_00769.1_G00013.1, SME2.5_08366.1_G00003.1

Genes (13): SME2.5_13195.1_G00001.1, SME2.5_14012.1_G00001.1, SME2.5_00172.1_G00019.1, SME2.5_03245.1_G00003.1, SME2.5_03658.1_G00003.1, SME2.5_00235.1_G00009.1, SME2.5_04794.1_G00010.1, SME2.5_00411.1_G00014.1, SME2.5_06261.1_G00001.1, SME2.5_00721.1_G00005.1, SME2.5_00769.1_G00011.1, SME2.5_00769.1_G00013.1, SME2.5_08366.1_G00003.1
